EMBL GEMs Jonesia quinghaiensis DSM 15701: 4 hydroxyphenylacetate catabolism
Organism: Jonesia quinghaiensis DSM 15701
7 reactions and 3 genes.
The model file names no subsystems; reactions are grouped by the subsystem or pathway that their identifiers have in BiGG, VMH, KEGG or MetaCyc, so a group may be only a fragment of its pathway.

reaction | equation | compartment | EC | gene rule | PMID
4HOXPACMOF: 4 hydroxyphenylacetate 3 monooxygenase FADH2 | FADH2 + O2 + 4-Hydroxyphenylacetate → FAD + H2O + 3-4-Dihydroxyphenylacetate | cytosol | 1.14.14.9 | WP_084618422.1 | -
DHPDO: 3 4 dihydroxyphenylacetate 2 3 dioxygenase | O2 + 3-4-Dihydroxyphenylacetate → H+ + 2-Hydroxy-5-carboxymethylmuconate-Semialdehyde | cytosol | 1.13.11.15 | - | -
CMHMI: 5 carboxymethyl 2 hydroxymuconate delta isomerase | 5-Carboxymethyl-2-hydroxymuconate → 5-Carboxy-2-oxohept-3-enedioate | cytosol | 5.3.3.10 | - | -
OPTCCL: 5 carboxy 2 oxohept 3 enedioate decarboxylation | H+ + 5-Carboxy-2-oxohept-3-enedioate → CO2 + 2-Hydroxyhepta-2-4-dienedioate | cytosol | - | WP_029069353.1 | -
2HH24DDH: 2hh24dd hydratase | H2O + 2-Hydroxyhepta-2-4-dienedioate → 4-Hydroxy-2-ketopimelate | cytosol | - | - | -
4H2KPILY: 4h2kpi Lyase | 4-Hydroxy-2-ketopimelate → Pyruvate + Succinic semialdehyde | cytosol | 4.1.2.52 | - | -
HPA3MO: 4 hydroxyphenylacetate 3 monooxygenase nadh | H+ + NADH + O2 + 4-Hydroxyphenylacetate → H2O + NAD+ + 3-4-Dihydroxyphenylacetate | cytosol | 1.14.14.9 | WP_084618420.1 or WP_084618422.1 | -

Genes: WP_084618422.1, WP_084618420.1, WP_029069353.1